A KEGG organism pathway
Organism: Cellulosilyticum lentocellum (Prokaryotes > Bacteria > Clostridia > Cellulosilyticum)
Genes are placed on KEGG's reference pathway by orthology. The organism may not use every step.

Genes:
* Clole_3334: DNA-(apurinic or apyrimidinic site) lyase [K03660; EC 3.2.2.-, 4.2.99.18]
* Clole_2185: endonuclease III [K10773; EC 3.2.2.-, 4.2.99.18]
* Clole_1687: uracil-DNA glycosylase [K03648; EC 3.2.2.27]
* Clole_3616: A/G-specific adenine glycosylase [K03575; EC 3.2.2.31]
* Clole_3635: DNA-3-methyladenine glycosylase [K03652; EC 3.2.2.21]
* Clole_0389: DNA glycosylase/AP lyase, H2TH DNA-binding protein [K10563; EC 3.2.2.23, 4.2.99.18]
* Clole_3028: Uracil-DNA glycosylase superfamily [K21929; EC 3.2.2.27]
* Clole_1250: exodeoxyribonuclease III [K01142; EC 3.1.11.2]
* Clole_3506: apurinic endonuclease Apn1 [K01151; EC 3.1.21.2]
* Clole_2063: DNA polymerase I [K02335; EC 2.7.7.7]
* Clole_1346: single-stranded-DNA-specific exonuclease RecJ [K07462; EC 3.1.-.-]
* Clole_2985: DNA ligase, NAD-dependent [K01972; EC 6.5.1.2]

This pathway is Base excision repair - Cellulosilyticum lentocellum.
KEGG pathway cle03410
Class: Genetic Information Processing > Replication and repair
